Organism: Ditibartonella apihabitans. Proteins placed by automatic annotation (unreviewed entries).

Sub-pathway: L-glutamate 5-semialdehyde from L-glutamate
Step 1 of 2: glutamate 5-kinase (EC 2.7.2.11). Genes: proB (BBC0178_005640, A0A1U9M9D1)
  L-glutamate + ATP = L-glutamyl 5-phosphate + ADP [RHEA:14877]
Step 2 of 2: glutamate-5-semialdehyde dehydrogenase (EC 1.2.1.41). Genes: proA (BBC0178_005650, A0A1U9M986)
  L-glutamate 5-semialdehyde + phosphate + NADP(+) = L-glutamyl 5-phosphate + NADPH + H(+) [RHEA:19541]

Pathway: L-proline biosynthesis (amino-acid biosynthesis) in Ditibartonella apihabitans.
